Thymidylate biosynthesis in Nitrosococcus halophilus Nc 4

Genome GCF_000024725.1 (Gammaproteobacteria); 5 of 7 orthologous groups present.

- NrdD, Anaerobic ribonucleoside-triphosphate reductase (COG1328; EC 1.1.98.6): NHAL_RS19610 (WP_013031721.1, 1695 aa), NHAL_RS21025 (WP_013032633.1, 1129 aa)
- Dcd, dCTP deaminase (COG0717; EC 3.5.4.13): NHAL_RS04285 (WP_013031941.1, 188 aa)
- Dut, dUTP pyrophosphatase (dUTPase) (COG0756; EC 3.6.1.23): NHAL_RS18445 (WP_203434417.1, 152 aa)
- ThyA, Thymidylate synthase (COG0207; EC 2.1.1.45): NHAL_RS18935 (WP_013034765.1, 264 aa)
- Tmk, Thymidylate kinase (COG0125; EC 2.7.4.9): NHAL_RS15160 (WP_013034024.1, 213 aa)
Not found in this genome: Dut2 (COG4508), ThyX (COG1351)
